A KEGG organism pathway
Organism: Labrenzia sp. THAF35 (Prokaryotes > Bacteria > Alphaproteobacteria > Labrenzia)
Projected from a reference pathway through KEGG orthologs, so not all of it need apply to this organism.

Reactions
  Cyclohexanone => epsilon-Caprolactone. Cyclohexanone + Oxygen + NADPH + H+ <=> epsilon-Caprolactone + NADP+ + H2O (R02231, EC 1.14.13.22). Catalysed by cyclohexanone monooxygenase: FIU93_30970.
  epsilon-Caprolactone => 6-Hydroxyhexanoic acid. epsilon-Caprolactone + H2O <=> 6-Hydroxyhexanoic acid (R03751, EC 3.1.1.17, 3.1.1.83). Catalysed by gluconolactonase: gnl (FIU93_29105); epsilon-lactone hydrolase: mlhB (FIU93_30965).
  Adipyl-CoA => 5-Carboxy-2-pentenoyl-CoA. Adipyl-CoA + FAD <=> 5-Carboxy-2-pentenoyl-CoA + FADH2 (R06943, EC 1.3.99.-). Catalysed by acyl-CoA dehydrogenase: acrC2 (FIU93_30945).
  5-Carboxy-2-pentenoyl-CoA => (3S)-3-Hydroxyadipyl-CoA. 5-Carboxy-2-pentenoyl-CoA + H2O <=> (3S)-3-Hydroxyadipyl-CoA (R06942, EC 4.2.1.17). Catalysed by enoyl-CoA hydratase: echA1 (FIU93_04080); 3-hydroxyacyl-CoA dehydrogenase / enoyl-CoA hydratase / 3-hydroxybutyryl-CoA epimerase: fadJ2 (FIU93_27960).
  (3S)-3-Hydroxyadipyl-CoA => 3-Oxoadipyl-CoA. (3S)-3-Hydroxyadipyl-CoA + NAD+ <=> 3-Oxoadipyl-CoA + NADH + H+ (R06941, EC 1.1.1.35). Catalysed by 3-hydroxyacyl-CoA dehydrogenase / enoyl-CoA hydratase / 3-hydroxybutyryl-CoA epimerase: fadJ2.
  Cyclohexanol <=> Cyclohexanone. Cyclohexanone + NADH + H+ <=> Cyclohexanol + NAD+ (R02229, EC 1.1.1.163). Catalysed by cyclopentanol dehydrogenase: cpnA (FIU93_30975).

Compounds on the reference map, across all species
Cyclohexanone; Cyclohexylamine; Cyclohexanol; 2-Hydroxycyclohexan-1-one; N-(6-Aminohexanoyl)-6-aminohexanoate; epsilon-Caprolactone; 3-Oxoadipyl-CoA; 6-Aminohexanoate; Cyclohexylsulfamate; 6-Hydroxyhexan-6-olide; trans-1,2-Cyclohexanediol; 1,8-Diazacyclotetradecane-2,9-dione; Adipate semialdehyde; 6-Hydroxyhexanoic acid; Adipate; Cyclohexane-1,2-dione; epsilon-Caprolactam; Cyclohexane; N-Cyclohexylformamide; Cyclohexyl isocyanide; cis-1,2-Cyclohexanediol; Adipyl-CoA; 5-Carboxy-2-pentenoyl-CoA; (3S)-3-Hydroxyadipyl-CoA; [N-(6-Aminohexanoyl)]n; 6-Aminohexanoate cyclic oligomer

This pathway is Caprolactam degradation - Labrenzia sp. THAF35.
KEGG pathway labt00930
Class: Metabolism > Xenobiotics biodegradation and metabolism

Related pathways
  Benzoate degradation
